Transferases: transferring phosphorus-containing groups (EC 2.7) in the metabolic network seed_Seed189518_1 of Leptospira interrogans serogroup Icterohaemorrhagiae serovar Lai (strain 56601)

- ATP:L-glutamate 5-phosphotransferase (rxn00179): ADP + L-glutamyl 5-phosphate <=> ATP + L-glutamate [cytoplasm]. Genes: peg.853. EC 2.7.2.11
- ATP:(R)-glycerate 3-phosphotransferase (rxn01102): ADP + H(+) + (2R)-3-phosphoglycerate <=> (R)-glycerate + ATP [cytoplasm]. Genes: peg.2527. EC 2.7.1.31
- ATP:4-methyl-5-(2-hydroxyethyl)-thiazole 2-phosphotransferase (rxn03075): ADP + H(+) + 4-methyl-5-(2-phosphooxyethyl)-thiazole <=> ATP + 5-(2-hydroxyethyl)-4-methylthiazole [cytoplasm]. Genes: peg.3364. EC 2.7.1.50
- ATP:L-homoserine O-phosphotransferase (rxn01300): ADP + O-phospho-L-homoserine + H(+) <=> ATP + L-homoserine [cytoplasm]. Genes: peg.2134. EC 2.7.1.39
- ATP:NAD+ 2'-phosphotransferase (rxn00077): ADP + NADP(+) + H(+) <=> NAD(+) + ATP [cytoplasm]. EC 2.7.1.23
- ATP:dTDP phosphotransferase (rxn01512): ADP + dTTP <=> ATP + dTDP [cytoplasm]. Genes: peg.4167. EC 2.7.4.6
- ATP:dUDP phosphotransferase (rxn01678): ADP + dUTP <=> ATP + dUDP [cytoplasm]. Genes: peg.4167. EC 2.7.4.6
- ATP:dCDP phosphotransferase (rxn01673): ADP + dCTP <=> ATP + dCDP [cytoplasm]. Genes: peg.4167. EC 2.7.4.6
- ATP:dADP phosphotransferase (rxn00839): ADP + dATP <=> ATP + dADP [cytoplasm]. Genes: peg.4167. EC 2.7.4.6
- ATP:4-amino-2-methyl-5-phosphomethylpyrimidine phosphotransferase (rxn03108): 4-amino-2-methyl-5-(diphosphooxymethyl)pyrimidine + ADP <=> 4-amino-2-methyl-5-(phosphooxymethyl)pyrimidine + ATP [cytoplasm]. Genes: peg.130. EC 2.7.4.7
- ATP:pantothenate 4'-phosphotransferase (rxn12510): ADP + H(+) + (R)-4'-phosphopantothenate <=> ATP + (R)-pantothenate [cytoplasm]. Genes: peg.833. EC 2.7.1.33
- ATP:pyruvate 2-O-phosphotransferase (rxn00148): ADP + H(+) + phosphoenolpyruvate <=> ATP + pyruvate [cytoplasm]. Genes: peg.4713 or peg.2923. EC 2.7.1.40
- ATP:shikimate 3-phosphotransferase (rxn01739): ADP + 3-phosphoshikimate + H(+) <=> ATP + shikimate [cytoplasm]. Genes: peg.4483. EC 2.7.1.71
- ATP:2,3,2',3'-tetrakis(3-hydroxytetradecanoyl)-D-glucosaminyl-beta-D-1,6-glucosaminyl-alpha-phosphate 4-O'-phosphotransferase (rxn03181): ADP + H(+) + lipid IVA (E. coli) <=> ATP + lipid A disaccharide (E. coli) [cytoplasm]. Genes: peg.3694. EC 2.7.1.130
- ATP:thiamin-phosphate phosphotransferase (rxn00438): ADP + thiamine diphosphate <=> ATP + thiamine phosphate [cytoplasm]. Genes: peg.3411. EC 2.7.4.16
- ATP:dUMP phosphotransferase (rxn01517): ADP + dUDP <=> ATP + dUMP [cytoplasm]. Genes: peg.3295. EC 2.7.4.9
- ATP:D-fructose 6-phosphotransferase (rxn00547): beta-D-fructose 6-phosphate + ADP + H(+) <=> D-fructose + ATP [cytoplasm]. Genes: peg.1392. EC 2.7.1.1, 2.7.1.4
- ATP:beta-D-glucose 6-phosphotransferase (rxn01169): beta-D-glucose 6-phosphate + ADP + H(+) <=> beta-D-glucose + ATP [cytoplasm]. Genes: peg.1437. EC 2.7.1.2
- Phosphatidylglycerol synthase (n-C14:0) (rxn09109): CMP + Phosphatidylglycerophosphate (ditetradecanoyl, n-C14:0) <=> sn-glycerol 3-phosphate + CDP-1,2-ditetradecanoylglycerol [cytoplasm]. Genes: peg.1139 or peg.2001. EC 2.7.8.5
- Phosphatidylglycerol synthase (n-C14:1) (rxn09110): CMP + Phosphatidylglycerophosphate (ditetradec-7-enoyl, n-C14:1) <=> sn-glycerol 3-phosphate + CDP-1,2-ditetradec-7-enoylglycerol [cytoplasm]. Genes: peg.1139 or peg.2001. EC 2.7.8.5
- Phosphatidylglycerol synthase (n-C18:1) (rxn09114): CMP + Phosphatidylglycerophosphate (dioctadec-11-enoyl, n-C18:1) <=> sn-glycerol 3-phosphate + CDP-1,2-dioctadec-11-enoylglycerol [cytoplasm]. Genes: peg.1139 or peg.2001. EC 2.7.8.5
- Phosphatidylserine syntase (n-C12:0) (rxn09205): CDP-1,2-didodecanoylglycerol + L-serine => CMP + phosphatidylserine didodecanoyl [cytoplasm]. Genes: peg.1451. EC 2.7.8.8
- Phosphatidylserine syntase (n-C14:0) (rxn09206): CDP-1,2-ditetradecanoylglycerol + L-serine => CMP + phosphatidylserine ditetradecanoyl [cytoplasm]. Genes: peg.1451. EC 2.7.8.8
- Phosphatidylserine syntase (n-C14:1) (rxn09207): CDP-1,2-ditetradec-7-enoylglycerol + L-serine => CMP + phosphatidylserine ditetradec-7-enoyl [cytoplasm]. Genes: peg.1451. EC 2.7.8.8
- Phosphatidylserine syntase (n-C16:1) (rxn09209): CDP-1,2-dihexadec-9-enoylglycerol + L-serine => CMP + phosphatidylserine dihexadec-9-enoyl [cytoplasm]. Genes: peg.1451. EC 2.7.8.8
- Phosphatidylserine syntase (n-C18:1) (rxn09211): CDP-1,2-dioctadec-11-enoylglycerol + L-serine => CMP + phosphatidylserine dioctadec-11-enoyl [cytoplasm]. Genes: peg.1451. EC 2.7.8.8
- isoheptadecanoyl-phosphatidate cytidylyltransferase (rxn10220): CTP + 1,2-diisoheptadecanoyl-sn-glycerol 3-phosphate <=> diphosphate + CDP-1,2-diisoheptadecanoylglycerol [cytoplasm]. Genes: peg.3292. EC 2.7.7.41
- anteisoheptadecanoyl-phosphatidate cytidylyltransferase (rxn10221): CTP + 1,2-dianteisoheptadecanoyl-sn-glycerol 3-phosphate <=> diphosphate + CDP-1,2-dianteisoheptadecanoylglycerol [cytoplasm]. Genes: peg.3292. EC 2.7.7.41
- isotetradecanoyl-phosphatidate cytidylyltransferase (rxn10222): CTP + 1,2-diisotetradecanoyl-sn-glycerol 3-phosphate <=> diphosphate + CDP-1,2-diisotetradecanoylglycerol [cytoplasm]. Genes: peg.3292. EC 2.7.7.41
- isopentadecanoyl-phosphatidate cytidylyltransferase (rxn10223): CTP + 1,2-diisopentadecanoyl-sn-glycerol 3-phosphate <=> diphosphate + CDP-1,2-diisopentadecanoylglycerol [cytoplasm]. Genes: peg.3292. EC 2.7.7.41
- anteisopentadecanoyl-phosphatidate cytidylyltransferase (rxn10224): CTP + 1,2-dianteisopentadecanoyl-sn-glycerol 3-phosphate <=> diphosphate + CDP-1,2-dianteisopentadecanoylglycerol [cytoplasm]. Genes: peg.3292. EC 2.7.7.41
- isohexadecanoyl-phosphatidate cytidylyltransferase (rxn10225): CTP + 1,2-diisohexadecanoyl-sn-glycerol 3-phosphate <=> diphosphate + CDP-1,2-diisohexadecanoylglycerol [cytoplasm]. Genes: peg.3292. EC 2.7.7.41
- isoheptadecanoyl-CDPdiacylglycerol-serine O-phosphatidyltransferase (rxn10226): L-serine + CDP-1,2-diisoheptadecanoylglycerol => CMP + Diisoheptadecanoylphosphatidylserine [cytoplasm]. Genes: peg.1451. EC 2.7.8.8
- anteisoheptadecanoyl-CDPdiacylglycerol-serine O-phosphatidyltransferase (rxn10227): L-serine + CDP-1,2-dianteisoheptadecanoylglycerol => CMP + Dianteisoheptadecanoylphosphatidylserine [cytoplasm]. Genes: peg.1451. EC 2.7.8.8
- isotetradecanoyl-CDPdiacylglycerol-serine O-phosphatidyltransferase (rxn10228): L-serine + CDP-1,2-diisotetradecanoylglycerol => CMP + Diisotetradecanoylphosphatidylserine [cytoplasm]. Genes: peg.1451. EC 2.7.8.8
- isopentadecanoyl-CDPdiacylglycerol-serine O-phosphatidyltransferase (rxn10229): L-serine + CDP-1,2-diisopentadecanoylglycerol => CMP + Diisopentadecanoylphosphatidylserine [cytoplasm]. Genes: peg.1451. EC 2.7.8.8
- anteisopentadecanoyl-CDPdiacylglycerol-serine O-phosphatidyltransferase (rxn10230): L-serine + CDP-1,2-dianteisopentadecanoylglycerol => CMP + Dianteisopentadecanoylphosphatidylserine [cytoplasm]. Genes: peg.1451. EC 2.7.8.8
- isohexadecanoyl-CDPdiacylglycerol-serine O-phosphatidyltransferase (rxn10231): L-serine + CDP-1,2-diisohexadecanoylglycerol => CMP + Diisohexadecanoylphosphatidylserine [cytoplasm]. Genes: peg.1451. EC 2.7.8.8
- isoheptadecanoyl-CDPdiacylglycerol:sn-glycerol-3-phosphate 3-phosphatidyltransferase (rxn10259): CMP + Diisoheptadecanoylphosphatidylglycerophosphate <=> sn-glycerol 3-phosphate + CDP-1,2-diisoheptadecanoylglycerol [cytoplasm]. Genes: peg.1139 or peg.2001. EC 2.7.8.5
- anteisoheptadecanoyl-CDPdiacylglycerol:sn-glycerol-3-phosphate 3-phosphatidyltransferase (rxn10260): CMP + Dianteisoheptadecanoylphosphatidylglycerophosphate <=> sn-glycerol 3-phosphate + CDP-1,2-dianteisoheptadecanoylglycerol [cytoplasm]. Genes: peg.1139 or peg.2001. EC 2.7.8.5
- isotetradecanoyl-CDPdiacylglycerol:sn-glycerol-3-phosphate 3-phosphatidyltransferase (rxn10261): CMP + Diisotetradecanoylphosphatidylglycerophosphate <=> sn-glycerol 3-phosphate + CDP-1,2-diisotetradecanoylglycerol [cytoplasm]. Genes: peg.1139 or peg.2001. EC 2.7.8.5
- isopentadecanoyl-CDPdiacylglycerol:sn-glycerol-3-phosphate 3-phosphatidyltransferase (rxn10262): CMP + Diisopentadecanoylphosphatidylglycerophosphate <=> sn-glycerol 3-phosphate + CDP-1,2-diisopentadecanoylglycerol [cytoplasm]. Genes: peg.1139 or peg.2001. EC 2.7.8.5
- anteisopentadecanoyl-CDPdiacylglycerol:sn-glycerol-3-phosphate 3-phosphatidyltransferase (rxn10263): CMP + Dianteisopentadecanoylphosphatidylglycerophosphate <=> sn-glycerol 3-phosphate + CDP-1,2-dianteisopentadecanoylglycerol [cytoplasm]. Genes: peg.1139 or peg.2001. EC 2.7.8.5
- isohexadecanoyl-CDPdiacylglycerol:sn-glycerol-3-phosphate 3-phosphatidyltransferase (rxn10264): CMP + Diisohexadecanoylphosphatidylglycerophosphate <=> sn-glycerol 3-phosphate + CDP-1,2-diisohexadecanoylglycerol [cytoplasm]. Genes: peg.1139 or peg.2001. EC 2.7.8.5
- palmitoyl-lipoteichoic acid synthesis (n=24), linked, N-acetylglucosamine substituted (rxn10307): 24 UDP + Palmitoyllipoteichoic acid (n=24), linked, N-acetyl-D-glucosamine <=> 24 UDP-N-acetyl-alpha-D-glucosamine + Palmitoyllipoteichoic acid (n=24), linked, unsubstituted [cytoplasm]. Genes: peg.3306. EC 2.7.8.-
- myristoyl-lipoteichoic acid synthesis (n=24), linked, N-acetylglucosamine substituted (rxn10308): 24 UDP + Myristoyllipoteichoic acid (n=24), linked, N-acetyl-D-glucosamine <=> 24 UDP-N-acetyl-alpha-D-glucosamine + Myristoyllipoteichoic acid (n=24), linked, unsubstituted [cytoplasm]. Genes: peg.3306. EC 2.7.8.-
- stearoyl-lipoteichoic acid synthesis (n=24), linked, N-acetylglucosamine substituted (rxn10309): 24 UDP + Stearoyllipoteichoic acid (n=24), linked, N-acetyl-D-glucosamine <=> 24 UDP-N-acetyl-alpha-D-glucosamine + Stearoyllipoteichoic acid (n=24), linked, unsubstituted [cytoplasm]. Genes: peg.3306. EC 2.7.8.-
- isoheptadecanoyl-lipoteichoic acid synthesis (n=24), linked, N-acetylglucosamine substituted (rxn10310): 24 UDP + Isoheptadecanoyllipoteichoic acid (n=24), linked, N-acetyl-D-glucosamine <=> 24 UDP-N-acetyl-alpha-D-glucosamine + Isoheptadecanoyllipoteichoic acid (n=24), linked, unsubstituted [cytoplasm]. Genes: peg.3306. EC 2.7.8.-
- anteisoheptadecanoyl-lipoteichoic acid synthesis (n=24), linked, N-acetylglucosamine substituted (rxn10311): 24 UDP + Anteisoheptadecanoyllipoteichoic acid (n=24), linked, N-acetyl-D-glucosamine <=> 24 UDP-N-acetyl-alpha-D-glucosamine + Anteisoheptadecanoyllipoteichoic acid (n=24), linked, unsubstituted [cytoplasm]. Genes: peg.3306. EC 2.7.8.-
- isotetradecanoyl-lipoteichoic acid synthesis (n=24), linked, N-acetylglucosamine substituted (rxn10312): 24 UDP + Isotetradecanoyllipoteichoic acid (n=24), linked, N-acetyl-D-glucosamine <=> 24 UDP-N-acetyl-alpha-D-glucosamine + Isotetradecanoyllipoteichoic acid (n=24), linked, unsubstituted [cytoplasm]. Genes: peg.3306. EC 2.7.8.-
- isopentadecanoyl-lipoteichoic acid synthesis (n=24), linked, N-acetylglucosamine substituted (rxn10313): 24 UDP + Isopentadecanoyllipoteichoic acid (n=24), linked, N-acetyl-D-glucosamine <=> 24 UDP-N-acetyl-alpha-D-glucosamine + Isopentadecanoyllipoteichoic acid (n=24), linked, unsubstituted [cytoplasm]. Genes: peg.3306. EC 2.7.8.-
- anteisopentadecanoyl-lipoteichoic acid synthesis (n=24), linked, N-acetylglucosamine substituted (rxn10314): 24 UDP + Anteisopentadecanoyllipoteichoic acid (n=24), linked, N-acetyl-D-glucosamine <=> 24 UDP-N-acetyl-alpha-D-glucosamine + Anteisopentadecanoyllipoteichoic acid (n=24), linked, unsubstituted [cytoplasm]. Genes: peg.3306. EC 2.7.8.-
- isohexadecanoyl-lipoteichoic acid synthesis (n=24), linked, N-acetylglucosamine substituted (rxn10315): 24 UDP + Isohexadecanoyllipoteichoic acid (n=24), linked, N-acetyl-D-glucosamine <=> 24 UDP-N-acetyl-alpha-D-glucosamine + Isohexadecanoyllipoteichoic acid (n=24), linked, unsubstituted [cytoplasm]. Genes: peg.3306. EC 2.7.8.-
- ATP:2-amino-4-hydroxy-6-hydroxymethyl-7,8-dihydropteridine 6'-pyrophosphotransferase (rxn02503): AMP + H(+) + (7,8-dihydropterin-6-yl)methyl diphosphate <=> ATP + 6-hydroxymethyl-7,8-dihydropterin [cytoplasm]. Genes: peg.3958. EC 2.7.6.3
- GTP:alpha-D-mannose-1-phosphate guanylyltransferase (rxn00641): GTP + alpha-D-mannose 1-phosphate + H(+) <=> GDP-alpha-D-mannose + diphosphate [cytoplasm]. Genes: peg.1581. EC 2.7.7.13
- UDP-N-acetylmuramoyl-L-alanyl-gamma-D-glutamyl-meso-2,6-diaminopimeloyl-D-alanyl-D-alanine:undecaprenyl-phosphate phospho-N-acetylmuramoyl-pentapeptide-transferase (rxn03904): UMP + di-trans,octa-cis-undecaprenyl diphospho-N-acetyl-alpha-D-muramoyl-L-alanyl-D-glutamyl-meso-2,6-diaminopimeloyl-D-alanyl-D-alanine <=> all-trans-undecaprenyl phosphate + UDP-N-acetylmuramoyl-L-alanyl-D-glutamyl-6-carboxy-L-lysyl-D-alanyl- D-alanine [cytoplasm]. Genes: peg.2048. EC 2.7.8.13
- Phosphatidylglycerol synthase (n-C16:0) (rxn09111): CMP + Phosphatidylglycerophosphate dihexadecanoyl <=> sn-glycerol 3-phosphate + CDP-1,2-dihexadecanoylglycerol [cytoplasm]. Genes: peg.1139 or peg.2001. EC 2.7.8.5
- Phosphatidylglycerol synthase (n-C16:1) (rxn09112): CMP + Phosphatidylglycerophosphate dihexadec-9-enoyl <=> sn-glycerol 3-phosphate + CDP-1,2-dihexadec-9-enoylglycerol [cytoplasm]. Genes: peg.1139 or peg.2001. EC 2.7.8.5
- Phosphatidylglycerol synthase (n-C18:0) (rxn09113): CMP + Phosphatidylglycerophosphate dioctadecanoyl <=> 1,2-dioctadecanoyl-sn-glycero-3-cytidine 5'-diphosphate + sn-glycerol 3-phosphate [cytoplasm]. Genes: peg.1139 or peg.2001. EC 2.7.8.5
- Phosphatidylserine syntase (n-C16:0) (rxn09208): CDP-1,2-dihexadecanoylglycerol + L-serine => CMP + phosphatidylserine dihexadecanoyl [cytoplasm]. Genes: peg.1451. EC 2.7.8.8
- Phosphatidylserine syntase (n-C18:0) (rxn09210): 1,2-dioctadecanoyl-sn-glycero-3-cytidine 5'-diphosphate + L-serine => CMP + phosphatidylserine dioctadecanoyl [cytoplasm]. Genes: peg.1451. EC 2.7.8.8
- UTP:N-acetyl-alpha-D-glucosamine-1-phosphate uridylyltransferase (rxn00293): UTP + N-acetyl-D-mannosamine 1-phosphate + H(+) <=> diphosphate + UDP-N-acetyl-alpha-D-glucosamine [cytoplasm]. Genes: peg.3822. EC 2.7.7.23
- UDPMurAc(oyl-L-Ala-D-gamma-Glu-L-Lys-D-Ala-D-Ala):undecaprenyl-phosphate phospho-N-acetylmuramoyl-pentapeptide-transferase (rxn03903): UMP + Mur2Ac(oyl-L-Ala-gamma-D-Glu-L-Lys-D-Ala-D-Ala)-di-trans,octa-cis-undecaprenyl diphosphate <=> all-trans-undecaprenyl phosphate + UDP-N-acetyl-alpha-D-muramoyl-L-alanyl-gamma-D-glutamyl-L-lysyl-D-alanyl-D-alanine [cytoplasm]. Genes: peg.2048. EC 2.7.8.13
- ATP:D-glycero-beta-D-manno-heptose 7-phosphate 1-phosphotransferase (rxn03918): ADP + D-glycero-beta-D-manno-heptose 1,7-bisphosphate + H(+) <=> ATP + D-glycero-beta-D-manno-heptose 7-phosphate [cytoplasm]. Genes: peg.2410 and peg.2411. EC 2.7.1.167
- UDP-N-acetyl-D-glucosamine:undecaprenyl-phosphate N-acetyl-D-glucosamine phosphotransferase (rxn08040): N-acetyl-alpha-D-glucosaminyl-di-trans,octa-cis-undecaprenyl diphosphate + UMP <=> UDP-N-acetyl-alpha-D-glucosamine + all-trans-undecaprenyl phosphate [cytoplasm]. Genes: peg.3306. EC 2.7.8.33
- CoA:apo-[acyl-carrier-protein] pantetheinephosphotransferase (rxn06023): adenosine 3',5'-bisphosphate + ACP <=> CoA + Apoprotein [acyl carrier protein] [cytoplasm]. Genes: peg.3301. EC 2.7.8.7
- ATP:4-(Cytidine 5'-diphospho)-2-C-methyl-D-erythritol 2-phosphotransferase (rxn03908): ADP + 4-CDP-2-C-methyl-D-erythritol 2-phosphate + H(+) <=> ATP + 4-CDP-2-C-methyl-D-erythritol [cytoplasm]. Genes: peg.3823. EC 2.7.1.148
- CTP: 2-C-Methyl-D-erythritol 4-phosphate cytidylyltransferase (rxn03907): CTP + H(+) + 2-C-methyl-D-erythritol 4-phosphate <=> diphosphate + 4-CDP-2-C-methyl-D-erythritol [cytoplasm]. Genes: peg.1048. EC 2.7.7.60
- CDP-diacylglycerol synthetase (n-C14:0) (rxn08307): CTP + 1,2-ditetradecanoyl-sn-glycerol 3-phosphate <=> diphosphate + CDP-1,2-ditetradecanoylglycerol [cytoplasm]. Genes: peg.3292. EC 2.7.7.41
- CDP-diacylglycerol synthetase (n-C14:1) (rxn08308): CTP + 1,2-ditetradec-7-enoyl-sn-glycerol 3-phosphate <=> diphosphate + CDP-1,2-ditetradec-7-enoylglycerol [cytoplasm]. Genes: peg.3292. EC 2.7.7.41
- CDP-diacylglycerol synthetase (n-C16:0) (rxn08309): CTP + 1,2-dihexadecanoyl-sn-glycerol 3-phosphate <=> diphosphate + CDP-1,2-dihexadecanoylglycerol [cytoplasm]. Genes: peg.3292. EC 2.7.7.41
- CDP-diacylglycerol synthetase (n-C16:1) (rxn08310): CTP + 1,2-dihexadec-9-enoyl-sn-glycerol 3-phosphate <=> diphosphate + CDP-1,2-dihexadec-9-enoylglycerol [cytoplasm]. Genes: peg.3292. EC 2.7.7.41
- CDP-diacylglycerol synthetase (n-C18:0) (rxn08311): CTP + 1,2-dioctadecanoyl-sn-glycerol 3-phosphate <=> diphosphate + 1,2-dioctadecanoyl-sn-glycero-3-cytidine 5'-diphosphate [cytoplasm]. Genes: peg.3292. EC 2.7.7.41
- CDP-diacylglycerol synthetase (n-C18:1) (rxn08312): CTP + 1,2-dioctadec-11-enoyl-sn-glycerol 3-phosphate <=> diphosphate + CDP-1,2-dioctadec-11-enoylglycerol [cytoplasm]. Genes: peg.3292. EC 2.7.7.41
- ATP:dGMP phosphotransferase (rxn01509): ADP + dGDP <=> ATP + dGMP [cytoplasm]. Genes: peg.2598. EC 2.7.4.8
- ATP:GMP phosphotransferase (rxn00239): GMP + ATP <=> GDP + ADP [cytoplasm]. Genes: peg.2598. EC 2.7.4.8
- Guanylate kinase (rxn09562): GMP + dATP <=> GDP + dADP [cytoplasm]. Genes: peg.2598. EC 2.7.4.8
- ATP:GTP 3'-diphosphotransferase (rxn00303): GTP + ATP <=> AMP + guanosine 3'-diphosphate 5'-triphosphate [cytoplasm]. Genes: peg.3084. EC 2.7.6.5
- ATP:4-amino-5-hydroxymethyl-2-methylpyrimidine 5-phosphotransferase (rxn02484): 4-amino-2-methyl-5-(phosphooxymethyl)pyrimidine + ADP + H(+) <=> 4-amino-5-hydroxymethyl-2-methylpyrimidine + ATP [cytoplasm]. Genes: peg.130. EC 2.7.1.49
- ATP:UDP phosphotransferase (rxn00117): UTP + ADP <=> UDP + ATP [cytoplasm]. Genes: peg.4167. EC 2.7.4.6
- ATP:CDP phosphotransferase (rxn00409): CDP + ATP <=> CTP + ADP [cytoplasm]. Genes: peg.4167. EC 2.7.4.6
- ATP:nicotinamide-nucleotide adenylyltransferase (rxn02155): deamido-NAD(+) + diphosphate <=> nicotinate beta-D-ribonucleotide + ATP + H(+) [cytoplasm]. Genes: peg.855. EC 2.7.7.18
- Phosphatidylglycerol synthase (n-C12:0) (rxn09108): CMP + Phosphatidylglycerophosphate (didodecanoyl, n-C12:0) <=> sn-glycerol 3-phosphate + CDP-1,2-didodecanoylglycerol [cytoplasm]. Genes: peg.1139 or peg.2001. EC 2.7.8.5
- ATP:sulfate adenylyltransferase (rxn00379): adenosine 5'-phosphosulfate + diphosphate <=> ATP + H(+) + sulfate [cytoplasm]. Genes: peg.4218 and peg.4219. EC 2.7.7.4
- ATP:UMP phosphotransferase (rxn00119): UDP + ADP <=> UMP + ATP [cytoplasm]. Genes: peg.3295. EC 2.7.4.22
- ITP:cytidine 5'-phosphotransferase (rxn00707): CMP + IDP + H(+) <=> ITP + cytidine [cytoplasm]. Genes: peg.1259. EC 2.7.1.48
- ATP:IDP phosphotransferase (rxn00515): ITP + ADP <=> IDP + ATP [cytoplasm]. Genes: peg.4167. EC 2.7.4.6
- ATP:D-ribose-5-phosphate diphosphotransferase (rxn00770): alpha-D-ribofuranose 5-phosphate + ATP <=> 5-phospho-alpha-D-ribose 1-diphosphate + AMP + 3 H(+) [cytoplasm]. Genes: peg.3821. EC 2.7.6.1
- Sulfate adenyltransferase (rxn09240): adenosine 5'-phosphosulfate + GDP + diphosphate + phosphate <=> GTP + ATP + sulfate + H2O [cytoplasm]. Genes: peg.4218 and peg.4219. EC 2.7.7.4
- ATP:adenosine 5'-phosphotransferase (rxn00134): ADP + AMP + H(+) <=> adenosine + ATP [cytoplasm]. EC 2.7.1.20
- ATP:pantetheine-4'-phosphate adenylyltransferase (rxn02175): 3'-dephospho-CoA + diphosphate <=> ATP + H(+) + (R)-4'-phosphopantetheine [cytoplasm]. Genes: peg.4166. EC 2.7.7.3
- ATP:GDP phosphotransferase (rxn00237): GDP + ATP <=> GTP + ADP [cytoplasm]. Genes: peg.4167. EC 2.7.4.6
- ATP:CMP phosphotransferase (rxn00364): CDP + ADP <=> CMP + ATP [cytoplasm]. Genes: peg.1259. EC 2.7.4.25
- CDP-diacylglycerol synthetase (n-C12:0) (rxn08306): CTP + 1,2-didodecanoyl-sn-glycerol 3-phosphate <=> diphosphate + CDP-1,2-didodecanoylglycerol [cytoplasm]. Genes: peg.3292. EC 2.7.7.41
- ATP:dephospho-CoA 3'-phosphotransferase (rxn00100): 3'-dephospho-CoA + ATP => ADP + CoA + H(+) [cytoplasm]. Genes: peg.3862. EC 2.7.1.24
- ATP:3-phospho-D-glycerate 1-phosphotransferase (rxn01100): (2R)-3-phospho-glyceroyl phosphate + ADP <=> ATP + (2R)-3-phosphoglycerate [cytoplasm]. Genes: peg.1703. EC 2.7.2.3
- ATP:D-galactose 1-phosphotransferase (rxn00808): D-galactose + ATP <=> ADP + alpha-D-galactose 1-phosphate + H(+) [cytoplasm]. Genes: peg.3884. EC 2.7.1.6
- ATP:glycerol 3-phosphotransferase (rxn00615): ADP + sn-glycerol 3-phosphate + H(+) <=> ATP + glycerol [cytoplasm]. Genes: peg.2119. EC 2.7.1.30
- diphosphate:D-fructose-6-phosphate 1-phosphotransferase (rxn00551): beta-D-fructose 6-phosphate + diphosphate <=> beta-D-fructose 1,6-bisphosphate + H(+) + phosphate [cytoplasm]. Genes: peg.4471. EC 2.7.1.90
- dTTP:alpha-D-glucose-1-phosphate thymidylyltransferase (rxn01675): diphosphate + dTDP-alpha-D-glucose <=> alpha-D-glucose 1-phosphate + H(+) + dTTP [cytoplasm]. Genes: peg.1662 or peg.3801. EC 2.7.7.24
- CTP:3-deoxy-D-manno-octulosonate cytidylyltransferase (rxn02405): CTP + 3-deoxy-D-manno-octulosonate => diphosphate + CMP-3-deoxy-beta-D-manno-octulosonate [cytoplasm]. Genes: peg.1625 or peg.3572. EC 2.7.7.38
- UTP:alpha-D-glucose-1-phosphate uridylyltransferase (rxn00213): UTP + alpha-D-glucose 1-phosphate + H(+) <=> diphosphate + UDP-alpha-D-glucose [cytoplasm]. Genes: peg.4622. EC 2.7.7.9
- R05223 (rxn03538): GMP + adenosylcob(III)alamin + H(+) <=> adenosylcob(III)inamide-GDP + alpha-ribazole [cytoplasm]. Genes: peg.4204. EC 2.7.8.26
- CTP:alpha-D-glucose-1-phosphate cytidylyltransferase (rxn00702): CTP + alpha-D-glucose 1-phosphate + H(+) <=> diphosphate + CDP-alpha-D-glucose [cytoplasm]. Genes: peg.1631. EC 2.7.7.33
- R06558 (rxn04413): GDP + adenosylcob(III)inamide phosphate + H(+) <=> GTP + adenosylcob(III)inamide [cytoplasm]. Genes: peg.4512. EC 2.7.1.156
- R05222 (rxn03537): GTP + adenosylcob(III)inamide phosphate + H(+) <=> diphosphate + adenosylcob(III)inamide-GDP [cytoplasm]. Genes: peg.4512. EC 2.7.7.62
- R05221 (rxn03536): ADP + adenosylcob(III)inamide phosphate + H(+) <=> adenosylcob(III)inamide + ATP [cytoplasm]. Genes: peg.4512. EC 2.7.1.156
- ATP:D-glucose 6-phosphotransferase (rxn00216): ADP + D-glucose 6-phosphate + H(+) <=> D-glucose + ATP [cytoplasm]. Genes: peg.1437. EC 2.7.1.2, 2.7.1.1
- ATP:D-glycero-beta-D-manno-heptose 1-phosphate adenylyltransferase (rxn03916): ADP-D-glycero-beta-D-manno-heptose + diphosphate <=> D-glycero-beta-D-manno-heptose 1-phosphate + ATP + H(+) [cytoplasm]. Genes: peg.2410 and peg.2411. EC 2.7.7.70
- ATP:riboflavin 5'-phosphotransferase (rxn00392): ADP + FMN <=> ATP + 2 H(+) + riboflavin [cytoplasm]. Genes: peg.3448. EC 2.7.1.26
- ATP:FMN adenylyltransferase (rxn00122): FMN + ATP + H(+) => diphosphate + FAD [cytoplasm]. Genes: peg.3448. EC 2.7.7.2
- ATP:N-acetyl-L-glutamate 5-phosphotransferase (rxn01917): ADP + N-acetyl-L-glutamyl 5-phosphate <=> ATP + N-acetyl-L-glutamate [cytoplasm]. Genes: peg.4473. EC 2.7.2.8
- ATP:L-aspartate 4-phosphotransferase (rxn00337): ADP + 4-phospho-L-aspartate <=> L-aspartate + ATP [cytoplasm]. Genes: peg.693. EC 2.7.2.4
- ATP:AMP phosphotransferase (rxn00097): 2 ADP <=> AMP + ATP [cytoplasm]. Genes: peg.760. EC 2.7.4.3
- adenylate kinase (Inorganic triphosphate) (rxn10052): ADP + diphosphate <=> AMP + H(+) + triphosphate [cytoplasm]. Genes: peg.760. EC 2.7.4.3
- ATP:nicotinamide-nucleotide adenylyltransferase (rxn00105): diphosphate + NAD(+) <=> ATP + H(+) + beta-nicotinamide D-ribonucleotide [cytoplasm]. Genes: peg.855. EC 2.7.7.1, 2.7.7.18
- ATP:dAMP phosphotransferase (rxn01127): ADP + dADP <=> ATP + dAMP [cytoplasm]. Genes: peg.760. EC 2.7.4.3, 2.7.4.4
- ATP:dGDP phosphotransferase (rxn01353): ADP + dGTP <=> ATP + dGDP [cytoplasm]. Genes: peg.4167. EC 2.7.4.6
- ATP:dCMP phosphotransferase (rxn01219): ADP + dCDP <=> ATP + dCMP [cytoplasm]. Genes: peg.1259. EC 2.7.4.25
- ATP:dTMP phosphotransferase (rxn01513): ADP + dTDP <=> ATP + dTMP [cytoplasm]. Genes: peg.958. EC 2.7.4.9
